signalling > misc;minor CHO metabolism > galactose;protein > degradation > aspartate protease
Chlamydomonas reinhardtii, MapMan bin assignment (MapMan 3, JGI v5.5)

Parent bin: signalling > misc;minor CHO metabolism > galactose;protein > degradation

Genes assigned to this bin (1):
- CHLRE_02g078858v5 (uncharacterized protein)
